Phytohormone action > auxin > biosynthesis > indole-3-acetamide (IAM) pathway > indole-3-acetamide hydrolase
Quercus lobata, MapMan bin assignment (PLAZA 5.0)

Identifier: 11.2.1.2.1
Parent bin: Phytohormone action > auxin > biosynthesis > indole-3-acetamide (IAM) pathway

Genes assigned to this bin (5):
- LOC115979200 (amidase 1-like)
- LOC115981526 (amidase 1-like)
- LOC115981529 (amidase 1-like)
- QL03p005872
- QL03p006470
